Valine, leucine, and isoleucine metabolism in Chloroflexus aurantiacus J 10 fl
Subsystem of EMBL GEMs Chloroflexus aurantiacus J 10 fl, a genome-scale metabolic model of Chloroflexus aurantiacus J 10 fl. It holds 18 reactions and 17 genes.
The model file names no subsystems; reactions are grouped by the subsystem or pathway that their identifiers have in BiGG, VMH, KEGG or MetaCyc, so a group may be only a fragment of its pathway.

1. 3-hydroxyisobutyryl-CoA hydrolase, EC 3.1.2.4
   H2O + (S)-3-Hydroxyisobutyryl-CoA → Coenzyme A + H+ + 3-Hydroxy-2-methylpropanoate  (cytosol)
   Genes: YP_001637204.1

2. Acetolactate synthase, EC 2.2.1.6
   H+ + 2 Pyruvate → (S)-2-Acetolactate + CO2  (cytosol)
   Genes: YP_001633806.1 and YP_001633807.1

3. Ketol-acid reductoisomerase (2,3-dihydroxy-3-methylbutanoate), EC 1.1.1.86
   (R)-2,3-Dihydroxy-3-methylbutanoate + Nicotinamide adenine dinucleotide phosphate ⇌ (S)-2-Acetolactate + H+ + Nicotinamide adenine dinucleotide phosphate - reduced  (cytosol)
   Genes: YP_001633808.1

4. Acyl CoA dehydrogenase  isobutyryl CoA, EC 1.3.99.2
   O2 + 2 Isobutyryl-CoA → 2 H2O + 2 2-Methylprop-2-enoyl-CoA  (cytosol)
   Genes: YP_001637155.1

5. Dihydroxy-acid dehydratase (2,3-dihydroxy-3-methylbutanoate), EC 4.2.1.9
   (R)-2,3-Dihydroxy-3-methylbutanoate → 3-Methyl-2-oxobutanoate + H2O  (cytosol)
   Genes: YP_001636441.1 or YP_001636750.1

6. 2-isopropylmalate synthase, EC 2.3.3.13
   3-Methyl-2-oxobutanoate + Acetyl-CoA + H2O → 3-Carboxy-3-hydroxy-4-methylpentanoate + Coenzyme A + H+  (cytosol)
   Genes: YP_001633809.1

7. 2-isopropylmalate hydratase, EC 4.2.1.33
   2-Isopropylmaleate + H2O ⇌ 3-Carboxy-3-hydroxy-4-methylpentanoate  (cytosol)
   Genes: YP_001633811.1 or YP_001633970.1 or (YP_001633811.1 and YP_001633812.1)

8. Valine transaminase, EC 2.6.1.6
   2-Oxoglutarate + L-Valine ⇌ 3-Methyl-2-oxobutanoate + L-Glutamate  (cytosol)
   Genes: YP_001634125.1 or YP_001635052.1

9. Isoleucine transaminase, EC 2.6.1.42
   2-Oxoglutarate + L-Isoleucine ⇌ (S)-3-Methyl-2-oxopentanoate + L-Glutamate  (cytosol)
   Genes: YP_001634125.1 or YP_001635052.1

10. Leucine transaminase, EC 2.6.1.67
   2-Oxoglutarate + L-Leucine ⇌ 4-Methyl-2-oxopentanoate + L-Glutamate  (cytosol)
   Genes: YP_001635052.1

11. Leucine transaminase (irreversible), EC 2.6.1.67
   4-Methyl-2-oxopentanoate + L-Glutamate → 2-Oxoglutarate + L-Leucine  (cytosol)
   Genes: YP_001634125.1 or YP_001635052.1

12. 3-isopropylmalate dehydrogenase, EC 1.1.1.85
   3-Carboxy-2-hydroxy-4-methylpentanoate + Nicotinamide adenine dinucleotide → 3-Carboxy-4-methyl-2-oxopentanoate + H+ + Nicotinamide adenine dinucleotide - reduced  (cytosol)
   Genes: YP_001633684.1

13. 2-Oxo-4-methyl-3-carboxypentanoate decarboxylation, EC 1.1.1.85
   3-Carboxy-4-methyl-2-oxopentanoate + H+ → 4-Methyl-2-oxopentanoate + CO2  (cytosol)
   Genes: none (spontaneous)

14. 3-isopropylmalate dehydratase, EC 4.2.1.33
   3-Carboxy-2-hydroxy-4-methylpentanoate ⇌ 2-Isopropylmaleate + H2O  (cytosol)
   Genes: YP_001633811.1 or YP_001633970.1 or (YP_001633811.1 and YP_001633812.1)

15. L-threonine deaminase, EC 4.3.1.19
   L-Threonine → 2-Oxobutanoate + Ammonium  (cytosol)
   Genes: YP_001634866.1 or YP_001636180.1 or YP_001637458.1

16. 2-aceto-2-hydroxybutanoate synthase, EC 2.2.1.6
   2-Oxobutanoate + H+ + Pyruvate → (S)-2-Aceto-2-hydroxybutanoate + CO2  (cytosol)
   Genes: YP_001633806.1 and YP_001633807.1

17. Ketol-acid reductoisomerase (2-Acetolactate), EC 1.1.1.86
   (S)-2-Aceto-2-hydroxybutanoate + H+ + Nicotinamide adenine dinucleotide phosphate - reduced ⇌ (R)-2,3-Dihydroxy-3-methylpentanoate + Nicotinamide adenine dinucleotide phosphate  (cytosol)
   Genes: YP_001633808.1

18. Dihydroxy-acid dehydratase (2,3-dihydroxy-3-methylpentanoate), EC 4.2.1.9
   (R)-2,3-Dihydroxy-3-methylpentanoate → (S)-3-Methyl-2-oxopentanoate + H2O  (cytosol)
   Genes: YP_001636441.1 or YP_001636750.1